A KEGG organism pathway
Organism: Mustela putorius furo (domestic ferret) (Eukaryotes > Animals > Mammals > Carnivora)
Projected from a reference pathway through KEGG orthologs, so not all of it need apply to this organism.

## Interactions and regulation (reference wiring, genes placed by orthology)
HTT has lost its interaction with REST.
The complex of REST + RCOR1 + SIN3A + HDAC2/HDAC1 represses expression of BDNF.
HTT has lost its interaction with the complex of CLTA group (CLTA, CLTB, CLTC, CLTCL1) + AP2A2 group (AP2A2, AP2A1, AP2B1, AP2M1, AP2S1) + HIP1.
HTT activates MAPK8/MAPK10/MAPK9.
MAPK8/MAPK10/MAPK9 inhibits KIF5B group (KIF5B, KIF5A, KIF5C, KLC1, KLC3, KLC2, KLC4) by phosphorylation.
HTT has lost its interaction with HIP1.
The complex of HIP1 + IFT57 + CASP8 activates CASP3.
The complex of CREB1 group (CREB1, CREB3L1, CREB3L3, CREB3L2, CREB3, CREB3L4, CREB5) + HTT + TAF4B/TAF4 has lost its interaction with PPARGC1A.
PPARGC1A has lost its interaction with TFAM, NRF1, SOD1, SOD2 and GPX8 group (GPX8, GPX1, GPX7, GPX5, GPX3, GPX2, GPX6).
HTT inhibits STX1A.
STX1A inhibits CACNA1B.
The complex of HTT + TP53 induces expression of BAX and BBC3.
L-Glutamate activates GRM5, GRIN1/GRIN2B and GRIA1 group (GRIA1, GRIA2, GRIA3, GRIA4).
GRM5 activates GNAQ.
GNAQ activates PLCB4 group (PLCB4, PLCB2, PLCB3, PLCB1).
PLCB4 group activates D-myo-Inositol 1,4,5-trisphosphate.
D-myo-Inositol 1,4,5-trisphosphate activates ITPR1.
DLG4 activates GRIN1/GRIN2B.
Calcium cation activates TGM2.
HTT activates ITPR1.
HTT inhibits SDHA group (SDHA, SDHB, SDHC, SDHD, 101685355 [SDHC]) and 101674608 [CYC1] group (101674608 [CYC1], 101694055 [QCR1], 101672152 [QCR2], 101685926 [QCR2], 101681748 [QCR6], 101680018 [QCR7], 101683221 [QCR8], 101677535 [QCR9], 101690736 [QCR10]).
HTT indirectly inhibits KCNJ10.
The complex of ERN1 + TRAF2 activates MAP3K5.
MAP3K5 activates MAP2K7.
MAP2K7 activates MAPK8/MAPK10/MAPK9 by phosphorylation.
HTT activates MAP3K10.
HTT inhibits the complex of PSMA6 group (PSMA6, PSMA2, PSMA4, PSMA8, PSMA7, PSMA5, PSMA1, PSMA3, PSMB6, PSMB7, PSMB3, PSMB2, PSMB5, PSMB1, PSMB4, 101691417 [PSMA1]) + PSMC2 group (PSMC2, PSMC1, PSMC4, PSMC6, PSMC3, PSMC5, PSMD2, PSMD1, PSMD3, PSMD9, PSMD12, PSMD11, PSMD6, PSMD7, PSMD13, PSMD4, PSMD14, PSMD8, ADRM1, SEM1, 101689387 [PSMC2], 106004683 [PSMC5]).
MAP3K10 activates MAP2K7 by phosphorylation.
106003371 [CYC]/101690488 [CYC] activates CASP9.
CASP9 activates CASP3.
APAF1 activates CASP9.
MTOR inhibits the complex of ULK1/ULK2 + ATG13 + RB1CC1 + ATG101 by phosphorylation.
AMBRA1 activates BECN1/BECN2 by phosphorylation.
HTT inhibits BECN1/BECN2.
ATG2B/ATG2A binds WIPI2/WIPI1.
RB1CC1 activates the complex of BECN1/BECN2 + NRBF2 + PIK3C3 + ATG14 by phosphorylation.
The complex of BECN1/BECN2 + NRBF2 + PIK3C3 + ATG14 activates 1-Phosphatidyl-1D-myo-inositol 3-phosphate.
1-Phosphatidyl-1D-myo-inositol 3-phosphate activates WIPI2/WIPI1.

## Genes
CLTA (101691008): clathrin light chain A isoform X1 [K04644]
CLTB (101679889): clathrin light chain B isoform X1 [K04645]
CLTC (101680653): clathrin heavy chain 1 isoform X1 [K04646]
CLTCL1 (101688607): clathrin heavy chain 2 isoform X1 [K04646]
HIP1 (101677512): huntingtin-interacting protein 1 isoform X1 [K04559]
AP2A2 (101672912): AP-2 complex subunit alpha-2 [K11824]
AP2A1 (101685751): AP-2 complex subunit alpha-1 isoform X1 [K11824]
AP2B1 (101670408): AP-2 complex subunit beta isoform X1 [K11825]
AP2M1 (101674099): AP-2 complex subunit mu isoform X1 [K11826]
AP2S1 (101671888): AP-2 complex subunit sigma [K11827]
HTT (101687209): huntingtin [K04533]
DCTN1 (101672848): dynactin subunit 1 isoform X7 [K04648]
DCTN2 (101688644): dynactin subunit 2 isoform X1 [K10424]
DCTN3 (101682549): dynactin subunit 3 isoform X2 [K10425]
DCTN4 (101677994): dynactin subunit 4 isoform X1 [K10426]
DCTN5 (101680068): dynactin subunit 5 [K10427]
DCTN6 (101686473): dynactin subunit 6 [K10428]
ACTR1A (101678441): alpha-centractin [K16575]
ACTR1B (101684030): beta-centractin isoform X1 [K16575]
ACTR10 (101686683): actin-related protein 10 [K16576]
101687210: LOW QUALITY PROTEIN: huntingtin-associated protein 1 [K04647]
DNAH7 (101691572): dynein heavy chain 7, axonemal [K10408]
DNAH12 (101679291): dynein heavy chain 12, axonemal isoform X1 [K10408]
DNAH11 (101673236): dynein heavy chain 11, axonemal isoform X1 [K10408]
DNAH1 (101673976): dynein heavy chain 1, axonemal isoform X1 [K10408]
DNAH9 (101674259): dynein heavy chain 9, axonemal isoform X4 [K10408]
DNAH6 (101693416): dynein heavy chain 6, axonemal [K10408]
DNAH5 (101674625): dynein heavy chain 5, axonemal [K10408]
DNAH14 (101680905): dynein heavy chain 14, axonemal isoform X5 [K10408]
DNAH17 (101674881): dynein heavy chain 17, axonemal isoform X5 [K10408]
DNAH8 (101682048): dynein heavy chain 8, axonemal isoform X1 [K10408]
DNAH10 (101682372): dynein heavy chain 10, axonemal isoform X1 [K10408]
DNAH2 (101677023): dynein heavy chain 2, axonemal isoform X1 [K10408]
DNAH3 (101671134): dynein heavy chain 3, axonemal isoform X1 [K10408]
DNALI1 (101692651): axonemal dynein light intermediate polypeptide 1 [K10410]
DNAI1 (101679241): dynein intermediate chain 1, axonemal isoform X2 [K10409]
DNAI2 (101682859): dynein intermediate chain 2, axonemal [K11143]
DNAL1 (101679103): dynein light chain 1, axonemal isoform X2 [K10411]
DNAL4 (101672760): dynein light chain 4, axonemal [K10412]
101678877: tubulin alpha-8 chain [K07374]
101692890: tubulin alpha-1A chain-like [K07374]
101679966: tubulin alpha-1C chain [K07374]
TUBAL3 (101680178): tubulin alpha chain-like 3 [K07374]
101680276: tubulin alpha-1B chain [K07374]
TUBA3E (101675663): tubulin alpha-3E chain isoform X1 [K07374]
TUBA8 (101689201): tubulin alpha-8 chain isoform X1 [K07374]
TUBA4A (101677236): tubulin alpha-4A chain [K07374]
TUBB6 (101685931): tubulin beta-6 chain [K07375]
TUBB2A (101686650): tubulin beta-2B chain [K07375]
TUBB3 (101680362): tubulin beta-3 chain [K07375]
TUBB4A (101693433): tubulin beta-4A chain [K07375]
TUBB (101674529): tubulin beta chain [K07375]
101670624: tubulin beta chain [K07375]
TUBB1 (101671254): tubulin beta-1 chain isoform X1 [K07375]
TUBB4B (101691057): tubulin beta-4B chain isoform X1 [K07375]
MAPK8 (101672072): mitogen-activated protein kinase 8 isoform X1 [K04440; EC 2.7.11.24]
MAPK10 (101681349): mitogen-activated protein kinase 10 isoform X1 [K04440; EC 2.7.11.24]
MAPK9 (101676423): mitogen-activated protein kinase 9 isoform X1 [K04440; EC 2.7.11.24]
KIF5B (101672332): kinesin-1 heavy chain [K10396; EC 5.6.1.3]
KIF5A (101689294): kinesin heavy chain isoform 5A [K10396; EC 5.6.1.3]
KIF5C (101684053): kinesin heavy chain isoform 5C [K10396; EC 5.6.1.3]
KLC1 (101685097): kinesin light chain 1 isoform X7 [K10407]
KLC3 (101693620): kinesin light chain 3 [K10407]
KLC2 (101687767): kinesin light chain 2 [K10407]
KLC4 (101676637): kinesin light chain 4 isoform X1 [K10407]
IFT57 (101681973): intraflagellar transport protein 57 homolog isoform X1 [K04638]
CASP8 (101678102): caspase-8 [K04398; EC 3.4.22.61]
CASP3 (101690858): caspase-3 [K02187; EC 3.4.22.56]
GRM5 (101683208): metabotropic glutamate receptor 5 [K04604]
GNAQ (101674115): guanine nucleotide-binding protein G(q) subunit alpha isoform X1 [K04634]
PLCB4 (101679345): 1-phosphatidylinositol 4,5-bisphosphate phosphodiesterase beta-4 isoform X1 [K05858; EC 3.1.4.11]
PLCB2 (101673753): 1-phosphatidylinositol 4,5-bisphosphate phosphodiesterase beta-2 isoform X1 [K05858; EC 3.1.4.11]
PLCB3 (101687768): 1-phosphatidylinositol 4,5-bisphosphate phosphodiesterase beta-3 [K05858; EC 3.1.4.11]
PLCB1 (101678347): 1-phosphatidylinositol 4,5-bisphosphate phosphodiesterase beta-1 isoform X2 [K05858; EC 3.1.4.11]
STX1A (101682413): syntaxin-1A [K04560]
CACNA1B (101673094): voltage-dependent N-type calcium channel subunit alpha-1B isoform X2 [K04849]
GRIN1 (101683487): glutamate receptor ionotropic, NMDA 1 isoform X1 [K05208]
GRIN2B (101683074): glutamate receptor ionotropic, NMDA 2B [K05210]
ITPR1 (101677799): inositol 1,4,5-trisphosphate receptor type 1 isoform X1 [K04958]
DLG4 (101677223): disks large homolog 4 isoform X1 [K11828]
GRIA1 (101691708): glutamate receptor 1 isoform X1 [K05197]
GRIA2 (101694457): glutamate receptor 2 isoform X5 [K05198]
GRIA3 (101674543): glutamate receptor 3 isoform X1 [K05199]
GRIA4 (101684476): glutamate receptor 4 isoform X1 [K05200]
TGM2 (101692410): protein-glutamine gamma-glutamyltransferase 2 [K05625; EC 2.3.2.13]
SLC1A3 (101680500): excitatory amino acid transporter 1 [K05614]
SLC1A2 (101687335): excitatory amino acid transporter 2 isoform X1 [K05613]
KCNJ10 (101677375): ATP-sensitive inward rectifier potassium channel 10 [K05003]
REST (101691035): RE1-silencing transcription factor isoform X2 [K09222]
SIN3A (101683686): paired amphipathic helix protein Sin3a isoform X1 [K11644]
RCOR1 (101676208): REST corepressor 1 [K11829]
HDAC2 (101680954): histone deacetylase 2 isoform X2 [K06067; EC 3.5.1.98]
HDAC1 (101681953): histone deacetylase 1 [K06067; EC 3.5.1.98]
POLR2A (101687537): DNA-directed RNA polymerase II subunit RPB1 [K03006; EC 2.7.7.6]
POLR2B (101690726): DNA-directed RNA polymerase II subunit RPB2 [K03010; EC 2.7.7.6]
POLR2C (101689181): DNA-directed RNA polymerase II subunit RPB3 [K03011]
POLR2D (101672034): DNA-directed RNA polymerase II subunit RPB4 isoform X2 [K03012]
POLR2E (101678669): DNA-directed RNA polymerases I, II, and III subunit RPABC1 [K03013]
POLR2F (101684957): DNA-directed RNA polymerases I, II, and III subunit RPABC2 [K03014]
POLR2G (101685361): DNA-directed RNA polymerase II subunit RPB7 [K03015]
POLR2H (101684197): DNA-directed RNA polymerases I, II, and III subunit RPABC3 [K03016]
POLR2I (101681566): DNA-directed RNA polymerase II subunit RPB9 [K03017]
POLR2J (101693232): DNA-directed RNA polymerase II subunit RPB11-a [K03008]
BDNF (101687038): LOW QUALITY PROTEIN: brain-derived neurotrophic factor [K04355]
EP300 (101686721): histone acetyltransferase p300 [K04498; EC 2.3.1.48]
CREBBP (101681230): CREB-binding protein isoform X1 [K04498; EC 2.3.1.48]
TAF4B (101685341): LOW QUALITY PROTEIN: transcription initiation factor TFIID subunit 4B [K03129]
TAF4 (101676728): transcription initiation factor TFIID subunit 4 isoform X1 [K03129]
TBP (101672089): TATA-box-binding protein [K03120]
TBPL2 (101684941): TATA box-binding protein-like protein 2 [K03120]
TBPL1 (101677424): TATA box-binding protein-like protein 1 [K03120]
SP1 (101686835): transcription factor Sp1 [K04684]
CREB1 (101677618): cyclic AMP-responsive element-binding protein 1 isoform X1 [K05870]
CREB3L1 (101685244): cyclic AMP-responsive element-binding protein 3-like protein 1 [K09048]
CREB3L3 (101679245): cyclic AMP-responsive element-binding protein 3-like protein 3 isoform X1 [K09048]
CREB3L2 (101688320): cyclic AMP-responsive element-binding protein 3-like protein 2 isoform X2 [K09048]
CREB3 (101681981): cyclic AMP-responsive element-binding protein 3 [K09048]
CREB3L4 (101684712): cyclic AMP-responsive element-binding protein 3-like protein 4 isoform X1 [K09048]
CREB5 (101677234): cyclic AMP-responsive element-binding protein 5 [K09047]
PPARGC1A (101689735): peroxisome proliferator-activated receptor gamma coactivator 1-alpha isoform X1 [K07202]
PPARG (101688974): peroxisome proliferator-activated receptor gamma isoform X1 [K08530]
TFAM (101672042): transcription factor A, mitochondrial [K11830]
NRF1 (101679611): nuclear respiratory factor 1 [K11831]
SOD1 (101670031): superoxide dismutase [Cu-Zn] [K04565; EC 1.15.1.1]
SOD2 (101678830): superoxide dismutase [Mn], mitochondrial isoform X1 [K04564; EC 1.15.1.1]
GPX8 (101671982): probable glutathione peroxidase 8 isoform X1 [K00432; EC 1.11.1.9]
GPX1 (101680193): glutathione peroxidase 1 [K00432; EC 1.11.1.9]
GPX7 (101686834): glutathione peroxidase 7 [K00432; EC 1.11.1.9]
GPX5 (101688198): epididymal secretory glutathione peroxidase [K00432; EC 1.11.1.9]
GPX3 (101675537): glutathione peroxidase 3 [K00432; EC 1.11.1.9]
GPX2 (101682223): glutathione peroxidase 2 [K00432; EC 1.11.1.9]
GPX6 (101689040): glutathione peroxidase 6 [K00432; EC 1.11.1.9]
UCP1 (101684769): mitochondrial brown fat uncoupling protein 1 [K08769]
TP53 (101677794): cellular tumor antigen p53 [K04451]
BAX (101686802): apoptosis regulator BAX isoform X1 [K02159]
BBC3 (101692767): bcl-2-binding component 3 [K10132]
NDUFV1 (101677220): NADH dehydrogenase [ubiquinone] flavoprotein 1, mitochondrial [K03942; EC 7.1.1.2]
NDUFV2 (101694351): NADH dehydrogenase [ubiquinone] flavoprotein 2, mitochondrial [K03943; EC 7.1.1.2]
NDUFV3 (101679801): NADH dehydrogenase [ubiquinone] flavoprotein 3, mitochondrial [K03944]
NDUFA1 (101683103): NADH dehydrogenase [ubiquinone] 1 alpha subcomplex subunit 1 [K03945]
NDUFA2 (101681305): NADH dehydrogenase [ubiquinone] 1 alpha subcomplex subunit 2 [K03946]
101671885: NADH dehydrogenase [ubiquinone] 1 alpha subcomplex subunit 3-like [K03947]
NDUFA3 (101678258): NADH dehydrogenase [ubiquinone] 1 alpha subcomplex subunit 3 [K03947]
COXFA4L2 (101678946): NADH dehydrogenase [ubiquinone] 1 alpha subcomplex subunit 4-like 2 [K03948]
COXFA4 (101671166): cytochrome c oxidase subunit NDUFA4 [K03948]
NDUFA5 (101688416): NADH dehydrogenase [ubiquinone] 1 alpha subcomplex subunit 5 [K03949]
NDUFA6 (101673253): NADH dehydrogenase [ubiquinone] 1 alpha subcomplex subunit 6 [K03950]
NDUFA7 (101686920): NADH dehydrogenase [ubiquinone] 1 alpha subcomplex subunit 7 [K03951]
NDUFA8 (101675000): NADH dehydrogenase [ubiquinone] 1 alpha subcomplex subunit 8 [K03952]
NDUFA9 (101680168): NADH dehydrogenase [ubiquinone] 1 alpha subcomplex subunit 9, mitochondrial [K03953]
NDUFA10 (101693615): NADH dehydrogenase [ubiquinone] 1 alpha subcomplex subunit 10, mitochondrial [K03954]
NDUFAB1 (101679477): acyl carrier protein, mitochondrial [K03955]
101682163: acyl carrier protein, mitochondrial [K03955]
NDUFA11 (101684673): NADH dehydrogenase [ubiquinone] 1 alpha subcomplex subunit 11 [K03956]
NDUFA12 (101674482): NADH dehydrogenase [ubiquinone] 1 alpha subcomplex subunit 12 [K11352]
NDUFA13 (101679389): LOW QUALITY PROTEIN: NADH dehydrogenase [ubiquinone] 1 alpha subcomplex subunit 13 [K11353]
NDUFB1 (101694062): NADH dehydrogenase [ubiquinone] 1 beta subcomplex subunit 1 [K03957]
NDUFB2 (101674641): NADH dehydrogenase [ubiquinone] 1 beta subcomplex subunit 2, mitochondrial isoform X2 [K03958]
NDUFB3 (101683892): NADH dehydrogenase [ubiquinone] 1 beta subcomplex subunit 3 [K03959]
NDUFB4 (101691663): NADH dehydrogenase [ubiquinone] 1 beta subcomplex subunit 4 [K03960]
NDUFB5 (101687434): NADH dehydrogenase [ubiquinone] 1 beta subcomplex subunit 5, mitochondrial [K03961]
NDUFB6 (101688606): NADH dehydrogenase [ubiquinone] 1 beta subcomplex subunit 6 [K03962]
NDUFB7 (101675882): NADH dehydrogenase [ubiquinone] 1 beta subcomplex subunit 7 [K03963]
NDUFB8 (101675804): NADH dehydrogenase [ubiquinone] 1 beta subcomplex subunit 8, mitochondrial [K03964]
NDUFB9 (101682240): NADH dehydrogenase [ubiquinone] 1 beta subcomplex subunit 9 isoform X1 [K03965]
NDUFB10 (101681324): NADH dehydrogenase [ubiquinone] 1 beta subcomplex subunit 10 [K03966]
NDUFB11 (101682983): NADH dehydrogenase [ubiquinone] 1 beta subcomplex subunit 11, mitochondrial [K11351]
NDUFS1 (101693700): NADH-ubiquinone oxidoreductase 75 kDa subunit, mitochondrial [K03934; EC 7.1.1.2]
NDUFS2 (101688652): NADH dehydrogenase [ubiquinone] iron-sulfur protein 2, mitochondrial [K03935; EC 7.1.1.2]
NDUFS3 (101686313): NADH dehydrogenase [ubiquinone] iron-sulfur protein 3, mitochondrial [K03936; EC 7.1.1.2]
NDUFS4 (101674933): NADH dehydrogenase [ubiquinone] iron-sulfur protein 4, mitochondrial [K03937]
NDUFS5 (101684469): NADH dehydrogenase [ubiquinone] iron-sulfur protein 5 [K03938]
101692362: NADH dehydrogenase [ubiquinone] iron-sulfur protein 6, mitochondrial-like [K03939]
NDUFS6 (101688718): NADH dehydrogenase [ubiquinone] iron-sulfur protein 6, mitochondrial [K03939]
NDUFS7 (101674706): NADH dehydrogenase [ubiquinone] iron-sulfur protein 7, mitochondrial [K03940; EC 7.1.1.2]
NDUFS8 (101679983): NADH dehydrogenase [ubiquinone] iron-sulfur protein 8, mitochondrial isoform X1 [K03941; EC 7.1.1.2]
NDUFC1 (101691647): NADH dehydrogenase [ubiquinone] 1 subunit C1, mitochondrial [K03967]
NDUFC2 (101678403): NADH dehydrogenase [ubiquinone] 1 subunit C2 [K03968]
SDHA (101678731): succinate dehydrogenase [ubiquinone] flavoprotein subunit, mitochondrial [K00234; EC 1.3.5.1]
SDHB (101692858): succinate dehydrogenase [ubiquinone] iron-sulfur subunit, mitochondrial [K00235; EC 1.3.5.1]
101685355: LOW QUALITY PROTEIN: succinate dehydrogenase cytochrome b560 subunit, mitochondrial-like [K00236]
SDHC (101680264): succinate dehydrogenase cytochrome b560 subunit, mitochondrial [K00236]
SDHD (101694292): succinate dehydrogenase [ubiquinone] cytochrome b small subunit, mitochondrial [K00237]
101674608: cytochrome c1, heme protein, mitochondrial [K00413]
101694055: cytochrome b-c1 complex subunit 1, mitochondrial [K00414]
101672152: cytochrome b-c1 complex subunit 2, mitochondrial [K00415]
101685926: LOW QUALITY PROTEIN: cytochrome b-c1 complex subunit 2, mitochondrial-like [K00415]
101681748: cytochrome b-c1 complex subunit 6, mitochondrial isoform X1 [K00416]
101680018: cytochrome b-c1 complex subunit 7 [K00417]
101683221: cytochrome b-c1 complex subunit 8 [K00418]
101677535: cytochrome b-c1 complex subunit 9 isoform X1 [K00419]
101690736: cytochrome b-c1 complex subunit 10 [K00420]
101680163: cytochrome c oxidase subunit 4 isoform 1, mitochondrial [K02263]
101676075: cytochrome c oxidase subunit 4 isoform 2, mitochondrial isoform X1 [K02263]
101679783: cytochrome c oxidase subunit 5A, mitochondrial [K02264]
101684324: cytochrome c oxidase subunit 5B, mitochondrial [K02265]
101679257: cytochrome c oxidase subunit 6A1, mitochondrial [K02266]
106003852: cytochrome c oxidase subunit 6A2, mitochondrial [K02266]
101689659: cytochrome c oxidase subunit 6B1 [K02267]
101670731: cytochrome c oxidase subunit 6B2 [K02267]
101693169: cytochrome c oxidase subunit 6C [K02268]
COX7A2L (101672219): cytochrome c oxidase subunit 7A-related protein, mitochondrial [K02270]
101693652: cytochrome c oxidase subunit 7A2, mitochondrial [K02270]
101682432: cytochrome c oxidase subunit 7A1, mitochondrial [K02270]
101672021: cytochrome c oxidase subunit 7B, mitochondrial [K02271]
101691909: cytochrome c oxidase subunit 7B2, mitochondrial [K02271]
ATP5F1A (101673376): ATP synthase subunit alpha, mitochondrial [K02132]
ATP5F1B (101670112): ATP synthase subunit beta, mitochondrial [K02133; EC 7.1.2.2]
ATP5F1C (101689814): ATP synthase subunit gamma, mitochondrial isoform X1 [K02136]
ATP5F1D (101677101): ATP synthase subunit delta, mitochondrial [K02134]
ATP5PB (101683533): ATP synthase F(0) complex subunit B1, mitochondrial [K02127]
ATP5MC1 (101672934): ATP synthase F(0) complex subunit C1, mitochondrial isoform X1 [K02128]
ATP5MC2 (101673943): LOW QUALITY PROTEIN: ATP synthase F(0) complex subunit C2, mitochondrial [K02128]
106005210: LOW QUALITY PROTEIN: uncharacterized protein LOC106005210 [K02128]
106006495: LOW QUALITY PROTEIN: ATP synthase F(0) complex subunit C2, mitochondrial-like [K02128]
ATP5MC3 (101690076): ATP synthase F(0) complex subunit C3, mitochondrial [K02128]
ATP5PD (101693434): ATP synthase subunit d, mitochondrial [K02138]
ATP5PO (101677485): ATP synthase subunit O, mitochondrial [K02137]
ATP5PF (101678985): ATP synthase-coupling factor 6, mitochondrial [K02131]
VDAC1 (101679422): voltage-dependent anion-selective channel protein 1 [K05862]
VDAC2 (101674296): voltage-dependent anion-selective channel protein 2 isoform X1 [K15040]
VDAC3 (101687790): voltage-dependent anion-selective channel protein 3 isoform X1 [K15041]
SLC25A4 (101694615): ADP/ATP translocase 1 [K05863]
SLC25A5 (101688977): ADP/ATP translocase 2 [K05863]
SLC25A31 (101689099): ADP/ATP translocase 4 [K05863]
SLC25A6 (101683729): ADP/ATP translocase 3 [K05863]
PPIF (101676150): peptidyl-prolyl cis-trans isomerase F, mitochondrial [K09565; EC 5.2.1.8]
106003371: cytochrome c [K08738]
101690488: cytochrome c [K08738]
APAF1 (101691091): apoptotic protease-activating factor 1 [K02084]
CASP9 (101681290): caspase-9 [K04399; EC 3.4.22.62]
PSMA6 (101694465): proteasome subunit alpha type-6 isoform X1 [K02730; EC 3.4.25.1]
PSMA2 (101682226): proteasome subunit alpha type-2 [K02726; EC 3.4.25.1]
PSMA4 (101688003): proteasome subunit alpha type-4 [K02728; EC 3.4.25.1]
PSMA8 (101685934): proteasome subunit alpha type-7-like [K02731; EC 3.4.25.1]
PSMA7 (101678084): proteasome subunit alpha type-7 [K02731; EC 3.4.25.1]
PSMA5 (101688820): proteasome subunit alpha type-5 [K02729; EC 3.4.25.1]
101691417: LOW QUALITY PROTEIN: proteasome subunit alpha type-1-like [K02725; EC 3.4.25.1]
PSMA1 (101693287): proteasome subunit alpha type-1 [K02725; EC 3.4.25.1]
PSMA3 (101681087): proteasome subunit alpha type-3 [K02727; EC 3.4.25.1]
PSMB6 (101689827): proteasome subunit beta type-6 [K02738; EC 3.4.25.1]
PSMB7 (101673192): proteasome subunit beta type-7 [K02739; EC 3.4.25.1]
PSMB3 (101682336): proteasome subunit beta type-3 [K02735; EC 3.4.25.1]
PSMB2 (101681952): proteasome subunit beta type-2 [K02734; EC 3.4.25.1]
PSMB5 (101684806): proteasome subunit beta type-5 [K02737; EC 3.4.25.1]
PSMB1 (101677063): proteasome subunit beta type-1 [K02732; EC 3.4.25.1]
PSMB4 (101692243): proteasome subunit beta type-4 isoform X3 [K02736; EC 3.4.25.1]
101689387: 26S proteasome regulatory subunit T1 [K03061]
PSMC2 (101691078): 26S protease regulatory subunit 7 [K03061]
PSMC1 (101691713): 26S protease regulatory subunit 4 [K03062]
PSMC4 (101689211): 26S protease regulatory subunit 6B [K03063]
PSMC6 (101689832): 26S protease regulatory subunit 10B isoform X1 [K03064]
PSMC3 (101688313): 26S protease regulatory subunit 6A [K03065]
106004683: 26S proteasome regulatory subunit T6 [K03066]
PSMC5 (101671803): 26S protease regulatory subunit 8 isoform X1 [K03066]
PSMD2 (101679423): 26S proteasome non-ATPase regulatory subunit 2 [K03028]
PSMD1 (101677647): 26S proteasome non-ATPase regulatory subunit 1 [K03032]
PSMD3 (101689542): 26S proteasome non-ATPase regulatory subunit 3 [K03033]
PSMD9 (101681801): 26S proteasome non-ATPase regulatory subunit 9 [K06693]
PSMD12 (101682559): 26S proteasome non-ATPase regulatory subunit 12 [K03035]
PSMD11 (101682352): 26S proteasome non-ATPase regulatory subunit 11 [K03036]
PSMD6 (101670551): 26S proteasome non-ATPase regulatory subunit 6 [K03037]
PSMD7 (101690051): 26S proteasome non-ATPase regulatory subunit 7 [K03038]
PSMD13 (101674526): 26S proteasome non-ATPase regulatory subunit 13 isoform X2 [K03039]
PSMD4 (101672325): 26S proteasome non-ATPase regulatory subunit 4 [K03029]
PSMD14 (101670572): 26S proteasome non-ATPase regulatory subunit 14 [K03030]
PSMD8 (101687128): 26S proteasome non-ATPase regulatory subunit 8 [K03031]
ADRM1 (101687725): proteasomal ubiquitin receptor ADRM1 [K06691]
SEM1 (101683996): 26S proteasome complex subunit DSS1 [K10881]
MAP3K10 (101688180): mitogen-activated protein kinase kinase kinase 10 [K04418; EC 2.7.11.25]
ERN1 (101689378): serine/threonine-protein kinase/endoribonuclease IRE1 [K08852; EC 2.7.11.1, 3.1.26.-]
TRAF2 (101691230): TNF receptor-associated factor 2 isoform X2 [K03173; EC 2.3.2.27]
MAP3K5 (101686402): mitogen-activated protein kinase kinase kinase 5 [K04426; EC 2.7.11.25]
MAP2K7 (101690814): dual specificity mitogen-activated protein kinase kinase 7 [K04431; EC 2.7.12.2]
MTOR (101676245): serine/threonine-protein kinase mTOR [K07203; EC 2.7.11.1]
ULK1 (101670633): serine/threonine-protein kinase ULK1 [K21357; EC 2.7.11.1]
ULK2 (101682377): LOW QUALITY PROTEIN: serine/threonine-protein kinase ULK2 [K08269; EC 2.7.11.1]
ULK2 (101682698): serine/threonine-protein kinase ULK2 isoform X1 [K08269; EC 2.7.11.1]
ATG101 (101675999): autophagy-related protein 101 [K19730]
ATG13 (101679604): autophagy-related protein 13 isoform X1 [K08331]
RB1CC1 (101692151): RB1-inducible coiled-coil protein 1 isoform X1 [K17589]
AMBRA1 (101680997): activating molecule in BECN1-regulated autophagy protein 1 isoform X1 [K17985]
BECN1 (101680757): beclin-1 isoform X2 [K08334]
BECN2 (101684048): beclin-2 [K08334]
ATG14 (101684646): beclin 1-associated autophagy-related key regulator [K17889]
NRBF2 (101681569): nuclear receptor-binding factor 2 isoform X1 [K21246]
PIK3C3 (101679553): phosphatidylinositol 3-kinase catalytic subunit type 3 [K00914; EC 2.7.1.137]
ATG2B (101691773): autophagy-related protein 2 homolog B isoform X1 [K17906]
ATG2A (101674575): autophagy-related protein 2 homolog A isoform X2 [K17906]
WIPI2 (101688271): WD repeat domain phosphoinositide-interacting protein 2 [K17908]
WIPI1 (101676578): WD repeat domain phosphoinositide-interacting protein 1 [K17908]

## Compounds on the reference map, across all species
L-Glutamate; Calcium cation; Potassium cation; D-myo-Inositol 1,4,5-trisphosphate; Sodium cation; 1-Phosphatidyl-1D-myo-inositol 3-phosphate

Name of this pathway: Huntington disease - Mustela putorius furo (domestic ferret)
KEGG pathway mpuf05016
Class: Human Diseases > Neurodegenerative disease

Huntington disease (HD) is an autosomal-dominant neurodegenerative disorder that primarily affects medium spiny striatal neurons (MSN). The symptoms are choreiform, involuntary movements, personality changes and dementia. HD is caused by a CAG repeat expansion in the IT15 gene, which results in a long stretch of polyglutamine (polyQ) close to the amino-terminus of the HD protein huntingtin (Htt). Mutant Htt (mHtt) has effects both in the cytoplasm and in the nucleus. Full-length huntingtin is cleaved by proteases in the cytoplasm, leading to the formation of cytoplasmic and neuritic aggregates. mHtt also alters vesicular transport and recycling, causes cytosolic and mitochondrial Ca2+  overload, triggers endoplasmic reticulum stress through proteasomal dysfunction, and impairs autophagy function, increasing neuronal death susceptibility. N-terminal fragments containing the polyQ strech translocate to the nucleus where they impair transcription and induce neuronal death.

## Related pathways
Oxidative phosphorylation; RNA polymerase; Basal transcription factors; Proteasome; Calcium signaling pathway; p53 signaling pathway; Autophagy - animal; Protein processing in endoplasmic reticulum; Endocytosis; Apoptosis; Glutamatergic synapse
